Organism: Halioglobus maricola. Proteins placed by automatic annotation (unreviewed entries).

Member: dTDP-4-dehydrorhamnose 3,5-epimerase (EC 5.1.3.13). Genes: rfbC (EY643_00350, A0A5P9NGR4)
  dTDP-4-dehydro-6-deoxy-alpha-D-glucose = dTDP-4-dehydro-beta-L-rhamnose [RHEA:16969]
Member: dTDP-4-dehydrorhamnose reductase (EC 1.1.1.133). Genes: rfbD (EY643_00340, A0A5P9NFF0), EY643_15770 (A0A5P9NMX9)
  dTDP-beta-L-rhamnose + NADP(+) = dTDP-4-dehydro-beta-L-rhamnose + NADPH + H(+) [RHEA:21796]

Pathway: dTDP-L-rhamnose biosynthesis (carbohydrate biosynthesis) in Halioglobus maricola.
